MapMan bin: Protein homeostasis > ubiquitin-proteasome system > N-degron pathways > Pro/N-degron pathway > GID ubiquitination complex > N-recognin component GID4/GID10
Species: Brassica napus
Database: MapMan bin assignment (PLAZA 5.0)
Identifier: 19.2.1.3.1.4
Parent bin: Protein homeostasis > ubiquitin-proteasome system > N-degron pathways > Pro/N-degron pathway > GID ubiquitination complex

Genes assigned to this bin (2):
- C04p66130
- A04p28870
